MapMan bin: Cellular respiration > oxidative phosphorylation > cytochrome c > CCM cytochrome c maturation system (system I)
Species: Capsicum annuum
Database: MapMan bin assignment (PLAZA 5.0)
Identifier: 2.4.4.2
Parent bin: Cellular respiration > oxidative phosphorylation > cytochrome c
Child terms with annotated genes: Cellular respiration > oxidative phosphorylation > cytochrome c > CCM cytochrome c maturation system (system I) > CcmABC complex (15); Cellular respiration > oxidative phosphorylation > cytochrome c > CCM cytochrome c maturation system (system I) > heme chaperone (CcmE) (1); Cellular respiration > oxidative phosphorylation > cytochrome c > CCM cytochrome c maturation system (system I) > apocytochrome-heme assembly complex (11)

Cellular respiration > oxidative phosphorylation > cytochrome c > CCM cytochrome c maturation system (system I) > CcmABC complex (15):
- CAN.G1001.43
- CAN.G1126.5
- CAN.G1159.15
- CAN.G122.10
- CAN.G1542.2
- CAN.G1690.2
- CAN.G21.55
- CAN.G266.10
- CAN.G362.37
- CAN.G551.29
- CAN.G676.27
- CAN.G72.16
- CAN.G78.2
- CAN.G85.20
- CAN.G889.9

Cellular respiration > oxidative phosphorylation > cytochrome c > CCM cytochrome c maturation system (system I) > heme chaperone (CcmE) (1):
CAN.G350.11

Cellular respiration > oxidative phosphorylation > cytochrome c > CCM cytochrome c maturation system (system I) > apocytochrome-heme assembly complex (11):
- CAN.G1001.41
- CAN.G124.8
- CAN.G134.19
- CAN.G1439.3
- CAN.G1439.6
- CAN.G1439.7
- CAN.G1439.8
- CAN.G1576.3
- CAN.G438.30
- CAN.G497.18
- CAN.G60.11
